Histophilus somni USDA-ARS-USMARC-63374

Carbohydrate-active enzymes of this genome, by CAZy family (locus or protein name [GenBank protein]).
Taxonomy ID: 731
Lineage: cellular organisms; Bacteria; Pseudomonadati; Pseudomonadota; Gammaproteobacteria; Pasteurellales; Pasteurellaceae; Histophilus
Glycoside Hydrolases (GH) in 14 proteins; GlycosylTransferases (GT) in 21 proteins; Carbohydrate Esterases (CE) in 2 proteins; Carbohydrate-Binding Modules (CBM) in 4 proteins

GH2
  BTV21_07375 [ARU76421.1]
GH3
  BTV21_03360 [ARU75679.1]
  BTV21_00525 [ARU75189.1]
GH23
  BTV21_00160 [ARU75121.1]
  BTV21_05330 [ARU76047.1]
  BTV21_06895 (fragment) [ARU76333.1]
GH24
  BTV21_07985 [ARU76523.1]
GH29
  BTV21_02205 [ARU75482.1]
GH77
  BTV21_04775 [ARU75943.1]
GH102
  BTV21_02560 [ARU75544.1]
GHnc
  BTV21_06525 [ARU76262.1]
  BTV21_01195 [ARU75299.1]
GT2
  BTV21_03040 [ARU75620.1]
  BTV21_09415 [ARU76780.1]
GT2+GT2
  BTV21_08475 [ARU76612.1]
GT5
  BTV21_04755 [ARU75939.1]
GT6
  BTV21_08555 [ARU76627.1]
GT8
  BTV21_03025 (fragment) [ARU75619.1]
GT9
  BTV21_00465 [ARU75178.1]
  BTV21_00460 [ARU76895.1]
GT19
  BTV21_07840 [ARU76495.1]
GT25
  BTV21_03050 [ARU75621.1]
  BTV21_03055 [ARU76913.1]
  BTV21_05660 (fragment) [ARU76106.1]
GT28
  BTV21_01805 [ARU75406.1]
GT30
  BTV21_00575 [ARU75198.1]
GT35
  BTV21_04750 [ARU75938.1]
GT51
  BTV21_04405 [ARU75871.1]
  BTV21_03495 [ARU75703.1]
GT52
  BTV21_00340 [ARU75156.1]
GT100
  BTV21_05055 (fragment) [ARU76926.1]
GT119
  BTV21_01800 [ARU75405.1]
  BTV21_08340 [ARU76586.1]
CE9
  BTV21_05455 [ARU76067.1]
CE11
  BTV21_01835 [ARU75412.1]
CBM48+GH13
  BTV21_04770 [ARU75942.1]
  BTV21_04765 [ARU75941.1]
CBM50
  BTV21_01125 [ARU75285.1]
CBM50+CBM50
  BTV21_05740 [ARU76121.1]